Organism: Ostreococcus lucimarinus
Source: OlucimarinusCyc enzyme list, placed on PMN pathways by enzyme name (computationally predicted pathway/genome database)

Steps:
1. UDP-N-acetyl-α-D-glucosamine + a (3R)-3-hydroxytetradecanoyl-[acp] => UDP-3-O-[(3R)-3-hydroxymyristoyl]-N-acetyl-α-D-glucosamine + a soluble [acyl-carrier protein] (EC 2.3.1.129)
   no enzyme is linked to this step in the database
2. UDP-3-O-[(3R)-3-hydroxymyristoyl]-N-acetyl-α-D-glucosamine + H2O => UDP-3-O-[(3R)-3-hydroxymyristoyl]-α-D-glucosamine + acetate (EC 3.5.1.108)
   enzyme: UDP-3-O-acyl-N-acetylglucosamine deacetylase, encoded by GWEUK.6.696.1
3. a (3R)-3-hydroxytetradecanoyl-[acp] + UDP-3-O-[(3R)-3-hydroxymyristoyl]-α-D-glucosamine => UDP-2-N,3-O-bis[(3R)-3-hydroxytetradecanoyl]-α-D-glucosamine + a soluble [acyl-carrier protein] + H+ (EC 2.3.1.191)
   no enzyme is linked to this step in the database
4. H2O + UDP-2-N,3-O-bis[(3R)-3-hydroxytetradecanoyl]-α-D-glucosamine => 2 H+ + lipid X (E. coli) + UMP (EC 3.6.1.54)
   no enzyme is linked to this step in the database
5. lipid X (E. coli) + UDP-2-N,3-O-bis[(3R)-3-hydroxytetradecanoyl]-α-D-glucosamine => lipid A disaccharide (E. coli) + UDP + H+ (EC 2.4.1.182)
   no enzyme is linked to this step in the database
6. lipid A disaccharide (E. coli) + ATP => lipid IVA (E. coli) + ADP + H+ (EC 2.7.1.130)
   no enzyme is linked to this step in the database

Genes (1): GWEUK.6.696.1

Pathway name: lipid IVA biosynthesis

Identifier: NAGLIPASYN-PWY
Synonyms: lipid-A-precursor biosynthesis (E. coli)
Pathway class: Lipid IVA Biosynthesis
Linked pathways: UDP-N-acetyl-α-D-glucosamine -> UDP-N-acetyl-D-glucosamine biosynthesis I; lipid IVA (E. coli) -> Kdo transfer to lipid IVA (E. coli); a (3R)-3-hydroxytetradecanoyl-[acp] -> palmitate biosynthesis II (bacteria and plants)
Evidence in the reference record: experimental

Summary (from the reference record of this pathway):
Lipid A is a major cell envelop component of Gram-negative bacteria. There is no evidence of existence of lipid A in plants. However many gene homologous of the pathway have been identified from the Arabidopsis genome. It suggests that plants may use a similar pathway in synthesizing structural-similar compounds.
